Organism: Christensenella hongkongensis. Proteins placed by automatic annotation (unreviewed entries).

Member: acyl phosphate:glycerol-3-phosphate acyltransferase (EC 2.3.1.275). Genes: plsY (CHK_1263, A0A0M2NJR9)
  an acyl phosphate + sn-glycerol 3-phosphate = a 1-acyl-sn-glycero-3-phosphate + phosphate [RHEA:34075]
Member: phosphate acyltransferase (EC 2.3.1.274). Genes: plsX (CHK_1268, A0A0M2NJS3)
  a fatty acyl-[ACP] + phosphate = an acyl phosphate + holo-[ACP] [RHEA:42292]

Pathway: phospholipid metabolism (lipid metabolism) in Christensenella hongkongensis.
